Translesion synthesis by POLI

Organism: Danio rerio
Source: Reactome R-DRE-5656121; GO: error-prone translesion synthesis (GO:0042276)

Inferred computationally, by protein orthology, from the curated human pathway; names of forms and residue numbers follow that pathway's proteins.

Evidence (PubMed): 20159559, 14657033, 10984059, 15657443, 23143872, 16357261, 15189446, 15254543, 18242152, 16819516

Part of: Translesion synthesis by Y family DNA polymerases bypasses lesions on DNA template

Steps:

Step 1. POLI incorporates dNMP opposite to damaged DNA base
POLI:REV1:POLZ:MonoUb:K164-PCNA:RPA:RFC:EtAD-DNA Template,Gamma-HOPdG-DNA Template + dNTP -> POLI:REV1:POLZ:MonoUb:K164-PCNA:RPA:RFC:(EtAD:T)-DNA Template,(Gamma-HOPdG:C)-DNA Template + PPi
Location: nucleoplasm
Catalyst: POLI:REV1:POLZ:MonoUb:K164-PCNA:RPA:RFC:EtAD-DNA Template,Gamma-HOPdG-DNA Template, DNA-directed DNA polymerase activity (active unit: POLI) (EC 2.7.7.7)
Where:
  POLI:REV1:POLZ:MonoUb:K164-PCNA:RPA:RFC:EtAD-DNA Template,Gamma-HOPdG-DNA Template = complex of REV1, MonoUb:K164-PCNA:RPA:RFC:EtAD-DNA Template,Gamma-HOPdG-DNA Template, POLI:Mg2+, POLZ
  MonoUb:K164-PCNA:RPA:RFC:EtAD-DNA Template,Gamma-HOPdG-DNA Template = complex of Ghost homologue of EtAD-DNA Template,Gamma-HOPdG-DNA Template, MonoUb:K164-PCNA:RPA:RFC
  MonoUb:K164-PCNA:RPA:RFC = complex of RPA heterotrimer, RFC Heteropentamer, MonoUb:K164-PCNA homotrimer
  RPA heterotrimer = complex of RPA2, RPA3, RPA1
  RFC Heteropentamer = complex of RFC4, RFC1, RFC3, Ghost homologue of RFC2, RFC5
  MonoUb:K164-PCNA homotrimer = complex of 2 PCNA, MonoUb:K164-PCNA
  MonoUb:K164-PCNA = complex of Ubiquitin, MonoUb-K164-PCNA
  Ubiquitin = any of RPS27A(1-76), ubc(1-76), UBB(1-76) (uba52), UBB(77-152) (uba52), UBB(153-228) (uba52), ubb(1-76)
  MonoUb-K164-PCNA: with ubiquitinylated lysine at 164
  POLI:Mg2+ = complex of Mg2+, POLI
  POLZ = complex of Ghost homologue of REV3L, MAD2L2
  dNTP = 2'-deoxyribonucleoside triphosphate
  POLI:REV1:POLZ:MonoUb:K164-PCNA:RPA:RFC:(EtAD:T)-DNA Template,(Gamma-HOPdG:C)-DNA Template = complex of REV1, POLI:Mg2+, MonoUb:K164-PCNA:RPA:RFC:(EtAD:T)-DNA Template,(Gamma-HOPdG:C)-DNA Template, POLZ
  MonoUb:K164-PCNA:RPA:RFC:(EtAD:T)-DNA Template,(Gamma-HOPdG:C)-DNA Template = complex of Ghost homologue of (EtAD:T)-DNA Template,(Gamma-HOPdG:C)-DNA Template, MonoUb:K164-PCNA:RPA:RFC
Evidence (PubMed): 15199127, 15254543, 16819516

Genes (15): A0A0N4SUD2, mad2l2, pcna, poli, rev1, rfc1, rfc3, rfc4, rfc5, rpa1, rpa2, rpa3, rps27a, uba52, ubc